One subsystem of eciYali_batch (ecModels, model), a genome-scale metabolic model of Yarrowia lipolytica CLIB122: 47 reactions and 17 genes.

1. acetyl-CoA C-acetyltransferase (No1)
   2 acetyl-CoA + 3.0864e-07 prot_Q6L8K7 -> acetoacetyl-CoA + CoA  (cytoplasm)
   Genes: YALI0E11099g

2. acetyl-CoA C-acetyltransferase (No1)
   2 acetyl-CoA [mitochondrion] + 3.0864e-07 prot_Q6L8K7 [cytoplasm] -> acetoacetyl-CoA [mitochondrion] + CoA [mitochondrion]
   Genes: YALI0E11099g

3. aldehyde dehydrogenase (acetylaldehyde, NAD) (arm)
   acetaldehyde + H2O + NAD -> pmet_y000174  (mitochondrion)
   Genes: YALI0C03025g or YALI0D07942g or YALI0E00264g or YALI0F04444g

4. aldehyde dehydrogenase (acetylaldehyde, NAD) (No1)
   1.41e-05 prot_Q6CD79 [cytoplasm] + pmet_y000174 [mitochondrion] -> acetate [mitochondrion] + 2 H+ [mitochondrion] + NADH [mitochondrion]
   Genes: YALI0C03025g

5. aldehyde dehydrogenase (acetylaldehyde, NAD) (No2)
   7.7375e-06 prot_Q6C9V7 [cytoplasm] + pmet_y000174 [mitochondrion] -> acetate [mitochondrion] + 2 H+ [mitochondrion] + NADH [mitochondrion]
   Genes: YALI0D07942g

6. aldehyde dehydrogenase (acetylaldehyde, NAD) (No3)
   1.41e-05 prot_Q6C7J6 [cytoplasm] + pmet_y000174 [mitochondrion] -> acetate [mitochondrion] + 2 H+ [mitochondrion] + NADH [mitochondrion]
   Genes: YALI0E00264g

7. aldehyde dehydrogenase (acetylaldehyde, NAD) (No4)
   7.7375e-06 prot_Q6C2W9 [cytoplasm] + pmet_y000174 [mitochondrion] -> acetate [mitochondrion] + 2 H+ [mitochondrion] + NADH [mitochondrion]
   Genes: YALI0F04444g

8. aldehyde dehydrogenase (acetylaldehyde, NADP) (arm)
   acetaldehyde + H2O + NADP(+) -> pmet_y000175  (mitochondrion)
   Genes: YALI0C03025g or YALI0D07942g or YALI0E00264g or YALI0F04444g

9. aldehyde dehydrogenase (acetylaldehyde, NADP) (No1)
   1.41e-05 prot_Q6CD79 [cytoplasm] + pmet_y000175 [mitochondrion] -> acetate [mitochondrion] + 2 H+ [mitochondrion] + NADPH [mitochondrion]
   Genes: YALI0C03025g

10. aldehyde dehydrogenase (acetylaldehyde, NADP) (No2)
   7.7375e-06 prot_Q6C9V7 [cytoplasm] + pmet_y000175 [mitochondrion] -> acetate [mitochondrion] + 2 H+ [mitochondrion] + NADPH [mitochondrion]
   Genes: YALI0D07942g

11. aldehyde dehydrogenase (acetylaldehyde, NADP) (No3)
   1.41e-05 prot_Q6C7J6 [cytoplasm] + pmet_y000175 [mitochondrion] -> acetate [mitochondrion] + 2 H+ [mitochondrion] + NADPH [mitochondrion]
   Genes: YALI0E00264g

12. aldehyde dehydrogenase (acetylaldehyde, NADP) (No4)
   7.7375e-06 prot_Q6C2W9 [cytoplasm] + pmet_y000175 [mitochondrion] -> acetate [mitochondrion] + 2 H+ [mitochondrion] + NADPH [mitochondrion]
   Genes: YALI0F04444g

13. aldehyde dehydrogenase (indole-3-acetaldehyde, NAD) (arm)
   H2O + indol-3-ylacetaldehyde + NAD -> pmet_y000176  (mitochondrion)
   Genes: YALI0C03025g or YALI0D07942g or YALI0E00264g or YALI0F04444g

14. aldehyde dehydrogenase (indole-3-acetaldehyde, NAD) (No1)
   4.1152e-06 prot_Q6CD79 [cytoplasm] + pmet_y000176 [mitochondrion] -> 2 H+ [mitochondrion] + indole-3-acetate [mitochondrion] + NADH [mitochondrion]
   Genes: YALI0C03025g

15. aldehyde dehydrogenase (indole-3-acetaldehyde, NAD) (No2)
   5.2411e-06 prot_Q6C9V7 [cytoplasm] + pmet_y000176 [mitochondrion] -> 2 H+ [mitochondrion] + indole-3-acetate [mitochondrion] + NADH [mitochondrion]
   Genes: YALI0D07942g

16. aldehyde dehydrogenase (indole-3-acetaldehyde, NAD) (No3)
   4.1152e-06 prot_Q6C7J6 [cytoplasm] + pmet_y000176 [mitochondrion] -> 2 H+ [mitochondrion] + indole-3-acetate [mitochondrion] + NADH [mitochondrion]
   Genes: YALI0E00264g

17. aldehyde dehydrogenase (indole-3-acetaldehyde, NAD) (No4)
   5.2411e-06 prot_Q6C2W9 [cytoplasm] + pmet_y000176 [mitochondrion] -> 2 H+ [mitochondrion] + indole-3-acetate [mitochondrion] + NADH [mitochondrion]
   Genes: YALI0F04444g

18. aldehyde dehydrogenase (indole-3-acetaldehyde, NADP) (arm)
   H2O + indol-3-ylacetaldehyde + NADP(+) -> pmet_y000178  (mitochondrion)
   Genes: YALI0C03025g or YALI0D07942g or YALI0E00264g or YALI0F04444g

19. aldehyde dehydrogenase (indole-3-acetaldehyde, NADP) (No1)
   4.1152e-06 prot_Q6CD79 [cytoplasm] + pmet_y000178 [mitochondrion] -> 2 H+ [mitochondrion] + indole-3-acetate [mitochondrion] + NADPH [mitochondrion]
   Genes: YALI0C03025g

20. aldehyde dehydrogenase (indole-3-acetaldehyde, NADP) (No2)
   5.2411e-06 prot_Q6C9V7 [cytoplasm] + pmet_y000178 [mitochondrion] -> 2 H+ [mitochondrion] + indole-3-acetate [mitochondrion] + NADPH [mitochondrion]
   Genes: YALI0D07942g

21. aldehyde dehydrogenase (indole-3-acetaldehyde, NADP) (No3)
   4.1152e-06 prot_Q6C7J6 [cytoplasm] + pmet_y000178 [mitochondrion] -> 2 H+ [mitochondrion] + indole-3-acetate [mitochondrion] + NADPH [mitochondrion]
   Genes: YALI0E00264g

22. aldehyde dehydrogenase (indole-3-acetaldehyde, NADP) (No4)
   5.2411e-06 prot_Q6C2W9 [cytoplasm] + pmet_y000178 [mitochondrion] -> 2 H+ [mitochondrion] + indole-3-acetate [mitochondrion] + NADPH [mitochondrion]
   Genes: YALI0F04444g

23. Aminobutyraldehyde dehydrogenase (arm)
   4-aminobutanal + H2O + NAD -> pmet_y000201  (mitochondrion)
   Genes: YALI0C03025g or YALI0D07942g or YALI0E00264g or YALI0F04444g

24. Aminobutyraldehyde dehydrogenase (No1)
   4.1152e-06 prot_Q6CD79 [cytoplasm] + pmet_y000201 [mitochondrion] -> gamma-aminobutyrate [mitochondrion] + 2 H+ [mitochondrion] + NADH [mitochondrion]
   Genes: YALI0C03025g

25. Aminobutyraldehyde dehydrogenase (No2)
   5.2411e-06 prot_Q6C9V7 [cytoplasm] + pmet_y000201 [mitochondrion] -> gamma-aminobutyrate [mitochondrion] + 2 H+ [mitochondrion] + NADH [mitochondrion]
   Genes: YALI0D07942g

26. Aminobutyraldehyde dehydrogenase (No3)
   4.1152e-06 prot_Q6C7J6 [cytoplasm] + pmet_y000201 [mitochondrion] -> gamma-aminobutyrate [mitochondrion] + 2 H+ [mitochondrion] + NADH [mitochondrion]
   Genes: YALI0E00264g

27. Aminobutyraldehyde dehydrogenase (No4)
   5.2411e-06 prot_Q6C2W9 [cytoplasm] + pmet_y000201 [mitochondrion] -> gamma-aminobutyrate [mitochondrion] + 2 H+ [mitochondrion] + NADH [mitochondrion]
   Genes: YALI0F04444g

28. saccharopine dehydrogenase (NADP, L-glutamate forming) (No1)
   H+ + L-allysine + L-glutamate + NADPH + 8.4748e-07 prot_Q6C844 -> H2O + L-saccharopine + NADP(+)  (cytoplasm)
   Genes: YALI0D22891g

29. saccharopine dehydrogenase (NAD, L-lysine forming) (No1)
   H2O + L-saccharopine + NAD + 1.4775e-05 prot_P38997 -> 2-oxoglutarate + H+ + L-lysine + NADH  (cytoplasm)
   Genes: YALI0B15444g

30. aldehyde dehydrogenase (acetaldehyde, NADP) (arm)
   acetaldehyde + H2O + NADP(+) -> pmet_y000173  (cytoplasm)
   Genes: YALI0C03025g or YALI0D07942g or YALI0E00264g or YALI0F04444g

31. aldehyde dehydrogenase (acetaldehyde, NADP) (No1)
   1.41e-05 prot_Q6CD79 + pmet_y000173 -> acetate + 2 H+ + NADPH  (cytoplasm)
   Genes: YALI0C03025g

32. aldehyde dehydrogenase (acetaldehyde, NADP) (No2)
   7.7375e-06 prot_Q6C9V7 + pmet_y000173 -> acetate + 2 H+ + NADPH  (cytoplasm)
   Genes: YALI0D07942g

33. aldehyde dehydrogenase (acetaldehyde, NADP) (No3)
   1.41e-05 prot_Q6C7J6 + pmet_y000173 -> acetate + 2 H+ + NADPH  (cytoplasm)
   Genes: YALI0E00264g

34. aldehyde dehydrogenase (acetaldehyde, NADP) (No4)
   7.7375e-06 prot_Q6C2W9 + pmet_y000173 -> acetate + 2 H+ + NADPH  (cytoplasm)
   Genes: YALI0F04444g

35. aldehyde dehydrogenase (indole-3-acetaldehyde, NADP) (arm)
   H2O + indol-3-ylacetaldehyde + NADP(+) -> pmet_y000177  (cytoplasm)
   Genes: YALI0C03025g or YALI0D07942g or YALI0E00264g or YALI0F04444g

36. aldehyde dehydrogenase (indole-3-acetaldehyde, NADP) (No1)
   4.1152e-06 prot_Q6CD79 + pmet_y000177 -> 2 H+ + indole-3-acetate + NADPH  (cytoplasm)
   Genes: YALI0C03025g

37. aldehyde dehydrogenase (indole-3-acetaldehyde, NADP) (No2)
   5.2411e-06 prot_Q6C9V7 + pmet_y000177 -> 2 H+ + indole-3-acetate + NADPH  (cytoplasm)
   Genes: YALI0D07942g

38. aldehyde dehydrogenase (indole-3-acetaldehyde, NADP) (No3)
   4.1152e-06 prot_Q6C7J6 + pmet_y000177 -> 2 H+ + indole-3-acetate + NADPH  (cytoplasm)
   Genes: YALI0E00264g

39. aldehyde dehydrogenase (indole-3-acetaldehyde, NADP) (No4)
   5.2411e-06 prot_Q6C2W9 + pmet_y000177 -> 2 H+ + indole-3-acetate + NADPH  (cytoplasm)
   Genes: YALI0F04444g

40. succinate-semialdehyde dehydrogenase (NADP) (No1)
   H2O + NADP(+) + succinic semialdehyde + 1.2291e-05 prot_Q6C0B4 -> 2 H+ + NADPH + succinate  (cytoplasm)
   Genes: YALI0F26191g

41. 2-oxoadipate dehydrogenase (No1)
   2-oxoadipic acid [mitochondrion] + CoA [mitochondrion] + NAD [mitochondrion] + 1.9425e-05 prot_Q6C0L1 [cytoplasm] -> CO2 [mitochondrion] + NADH [mitochondrion] + glutaryl-CoA [mitochondrion]
   Genes: YALI0F23749g

42. glycine-cleavage complex (lipoamide) (No1)
   dihydrolipoamide [mitochondrion] + NAD [mitochondrion] + 3.0899e-07 prot_Q6C340 [cytoplasm] + 3.0899e-07 prot_Q6C7J7 [cytoplasm] + 3.0899e-07 prot_Q6C8C6 [cytoplasm] + 3.0899e-07 prot_Q6CHE0 [cytoplasm] -> H+ [mitochondrion] + lipoamide [mitochondrion] + NADH [mitochondrion]
   Genes: YALI0E00242g and YALI0F02849g and YALI0D20768g and YALI0A09856g

43. oxoglutarate dehydrogenase (lipoamide) (No1)
   2-oxoglutarate [mitochondrion] + H+ [mitochondrion] + lipoamide [mitochondrion] + 4.2801e-07 prot_Q6C8C6 [cytoplasm] + 4.2801e-07 prot_Q6C3M8 [cytoplasm] + 4.2801e-07 prot_Q6C5L8 [cytoplasm] -> CO2 [mitochondrion] + S(8)-succinyldihydrolipoamide [mitochondrion]
   Genes: YALI0E16929g and YALI0D20768g and YALI0E33517g

44. oxoglutarate dehydrogenase (dihydrolipoamide S-succinyltransferase) (No1)
   CoA [mitochondrion] + S(8)-succinyldihydrolipoamide [mitochondrion] + 3.0899e-07 prot_Q6C8C6 [cytoplasm] + 3.0899e-07 prot_Q6C3M8 [cytoplasm] + 3.0899e-07 prot_Q6C5L8 [cytoplasm] -> dihydrolipoamide [mitochondrion] + succinyl-CoA [mitochondrion]
   Genes: YALI0E16929g and YALI0D20768g and YALI0E33517g

45. crotonyl-CoA hydratase (No1)
   H2O [mitochondrion] + crotonoyl-CoA [mitochondrion] + 1.462e-05 prot_Q6CF43 [cytoplasm] -> (S)-3-hydroxybutanoyl-CoA [mitochondrion]
   Genes: YALI0B10406g

46. (S)-3-Hydroxybutanoyl-CoA oxidoreductase (No1)
   NAD [mitochondrion] + (S)-3-hydroxybutanoyl-CoA [mitochondrion] + 1.7024e-07 prot_Q6CCJ7 [cytoplasm] -> acetoacetyl-CoA [mitochondrion] + H+ [mitochondrion] + NADH [mitochondrion]
   Genes: YALI0C08811g

47. crotonyl-CoA hydratase (reversible) (No1)
   (S)-3-hydroxybutanoyl-CoA [mitochondrion] + 4.9017e-08 prot_Q6CF43 [cytoplasm] -> H2O [mitochondrion] + crotonoyl-CoA [mitochondrion]
   Genes: YALI0B10406g

Genes: YALI0E11099g, YALI0C03025g, YALI0D07942g, YALI0E00264g, YALI0F04444g, YALI0E00242g, YALI0F02849g, YALI0D20768g, YALI0A09856g, YALI0E16929g, YALI0E33517g, YALI0B15444g, YALI0D22891g, YALI0F26191g, YALI0F23749g, YALI0B10406g, YALI0C08811g

Subsystem: Lysine degradation